# Novobiocin biosynthesis - Shinella sumterensis
KEGG pathway ssum00401
Organism: Shinella sumterensis (Prokaryotes > Bacteria > Alphaproteobacteria > Shinella)
The steps and any description are KEGG's general ones. This genome's genes are matched to them by orthology.
Class: Metabolism > Biosynthesis of other secondary metabolites

## Reactions
- L-Tyrosine <=> 3-(4-Hydroxyphenyl)pyruvate. L-Tyrosine + 2-Oxoglutarate <=> 3-(4-Hydroxyphenyl)pyruvate + L-Glutamate (R00734, EC 2.6.1.1, 2.6.1.57, 2.6.1.9). Catalysed by aspartate aminotransferase: Q9314_11375, Q9314_16630, Q9314_23715; histidinol-phosphate aminotransferase: Q9314_05175, hisC (Q9314_11605); aromatic-amino-acid transaminase: Q9314_09645.
- Prephenate => 3-(4-Hydroxyphenyl)pyruvate. Prephenate + NAD+ <=> 3-(4-Hydroxyphenyl)pyruvate + CO2 + NADH + H+ (R01728, EC 1.3.1.12). Catalysed by cyclohexadieny/prephenate dehydrogenase: Q9314_13215.
